XMP biosynthesis via salvage pathway in Bifidobacterium parmae

Class: Purine metabolism. Proteins placed by automatic annotation (unreviewed entries).

Sub-pathway: XMP from xanthine
Step 1 of 1: xanthine phosphoribosyltransferase (EC 2.4.2.22). Genes: xpt (Uis4E_2071, A0A2N5IX09)
  XMP + diphosphate = xanthine + 5-phospho-alpha-D-ribose 1-diphosphate [RHEA:10800]
